Organism: Neobacillus massiliamazoniensis. Proteins placed by automatic annotation (unreviewed entries).

Sub-pathway: heme O from protoheme
Step 1 of 1: heme o synthase (EC 2.5.1.141). Genes: ctaB (BN000_00674, A0A0U1NRV6), ctaB (BN000_00510, A0A0U1NSA5), ctaB (BN000_04989, A0A0U1P3W6)
  heme b + (2E,6E)-farnesyl diphosphate + H2O = Fe(II)-heme o + diphosphate [RHEA:28070]

Pathway: heme O biosynthesis (porphyrin-containing compound metabolism) in Neobacillus massiliamazoniensis.
